# Amino acid metabolism > aspartate group amino acid biosynthesis > aspartate-derived amino acids > homoserine kinase

Organism: Marchantia polymorpha
Source: MapMan bin assignment (MapMan store resource 538)

Genes assigned to this bin (1):
- mapoly0173s0009

Identifier: 4.2.2.5
Parent bin: Amino acid metabolism > aspartate group amino acid biosynthesis > aspartate-derived amino acids
